Gut microbiome atlas model msp_1207: Methane metabolism
Organism: unclassified Bacteroides (metagenomic species pangenome msp_1207)
5 reactions.
The model file names no subsystems; reactions are grouped by the subsystem or pathway that their identifiers have in BiGG, VMH, KEGG or MetaCyc, so a group may be only a fragment of its pathway.

1. S-Formylglutathione hydrolase, EC 3.1.2.12
   H2O + S-Formylglutathione -> GSH + Formate + H+  (cytosol)

2. rxn07849, EC 1.2.99.5
   H2O + Formylmethanofuran <-> Formate + Methanofuran  (cytosol)

3. Hydrogen:(acceptor) oxidoreductase, EC 1.12.98.1
   Coenzyme F420 + H2 -> Reduced coenzyme F420  (cytosol)

4. ATP:D-fructose-6-phosphate 1-phosphotransferase, EC 2.7.1.11
   ATP + D-fructose-6-phosphate -> ADP + D-fructose-1,6-bisphosphate  (cytosol)

5. D-Fructose-1,6-bisphosphate 1-phosphohydrolase, EC 3.1.3.11
   H2O + D-fructose-1,6-bisphosphate -> Phosphate + H+ + D-fructose-6-phosphate  (cytosol)